Organism: Acinetobacter bouvetii DSM 14964 = CIP 107468. Proteins placed by automatic annotation (unreviewed entries).

Member: enoyl-[acyl-carrier-protein] reductase (NADH) (EC 1.3.1.9). Genes: F941_00490 (N9CF24)
  a 2,3-saturated acyl-[ACP] + NAD(+) = a (2E)-enoyl-[ACP] + NADH + H(+) [RHEA:10240]
Member: 3-oxoacyl-[acyl-carrier-protein] reductase (EC 1.1.1.100). Genes: F941_02490 (N9DMX9)
  a (3R)-hydroxyacyl-[ACP] + NADP(+) = a 3-oxoacyl-[ACP] + NADPH + H(+) [RHEA:17397]
Member: beta-ketoacyl-[acyl-carrier-protein] synthase I (EC 2.3.1.41). Genes: F941_02480 (N9DMW6)
  a fatty acyl-[ACP] + malonyl-[ACP] + H(+) = a 3-oxoacyl-[ACP] + holo-[ACP] + CO2 [RHEA:22836]
  (3Z)-decenoyl-[ACP] + malonyl-[ACP] + H(+) = 3-oxo-(5Z)-dodecenoyl-[ACP] + holo-[ACP] + CO2 [RHEA:54940]
Other members. Genes: acpP (F941_02804, N9C747), F941_02818 (N9C850), F941_01672 (N9CBL9), acpP (F941_02489, N9DHH0), F941_02815 (N9DMJ2)

Pathway: fatty acid biosynthesis (lipid metabolism) in Acinetobacter bouvetii DSM 14964 = CIP 107468.
